# Phenylalanine, tyrosine and tryptophan biosynthesis - Anastrepha ludens (Mexican fruit fly)
KEGG pathway alud00400
Organism: Anastrepha ludens (Mexican fruit fly) (Eukaryotes > Animals > Insects > Diptera)
Genes are placed on KEGG's reference pathway by orthology. The organism may not use every step.
Class: Metabolism > Amino acid metabolism

Reactions
- Phenylpyruvate <=> L-Phenylalanine. L-Phenylalanine + 2-Oxoglutarate <=> Phenylpyruvate + L-Glutamate (R00694, EC 2.6.1.1, 2.6.1.5). Catalysed by tyrosine aminotransferase: Tat (128857140); aspartate aminotransferase, cytoplasmic: Got1 (128862508); aspartate aminotransferase, mitochondrial: 128865364, 128865365.
- 3-(4-Hydroxyphenyl)pyruvate <=> L-Tyrosine. L-Tyrosine + 2-Oxoglutarate <=> 3-(4-Hydroxyphenyl)pyruvate + L-Glutamate (R00734, EC 2.6.1.1, 2.6.1.5). Catalysed by tyrosine aminotransferase: Tat; aspartate aminotransferase, cytoplasmic: Got1; aspartate aminotransferase, mitochondrial: 128865364, 128865365.
- L-Phenylalanine => L-Tyrosine. Tetrahydrobiopterin + L-Phenylalanine + Oxygen <=> Dihydrobiopterin + L-Tyrosine + H2O (R01795, EC 1.14.16.1). Catalysed by phenylalanine-4-hydroxylase: 128861243.
